MapMan bin: Coenzyme metabolism > phylloquinone biosynthesis > 2-phytyl-1,4-naphthoquinone methyltransferase (MenG)
Species: Durio zibethinus
Database: MapMan bin assignment (PLAZA 5.0)
Identifier: 7.14.8
Parent bin: Coenzyme metabolism > phylloquinone biosynthesis

Genes assigned to this bin (1):
- Duzib248G1559
